Organism: Selaginella moellendorffii
Source: MapMan bin assignment (PLAZA 5.0)

Component (1):
SMO117G0341

Component YIP4 (2):
SMO364G0848, SMO146G0102

Component YIP5 (1):
SMO304G0127

MapMan bin: Vesicle trafficking > exocytic trafficking > secretory vesicle trafficking > ECHIDNA-YIP trafficking complex
Identifier: 22.5.3.2
Parent bin: Vesicle trafficking > exocytic trafficking > secretory vesicle trafficking
Child terms with annotated genes: Vesicle trafficking > exocytic trafficking > secretory vesicle trafficking > ECHIDNA-YIP trafficking complex > component ECHIDNA (1); Vesicle trafficking > exocytic trafficking > secretory vesicle trafficking > ECHIDNA-YIP trafficking complex > component YIP4 (2); Vesicle trafficking > exocytic trafficking > secretory vesicle trafficking > ECHIDNA-YIP trafficking complex > component YIP5 (1)
